Dimethylallyl diphosphate biosynthesis in Tibeticola sediminis

Class: Isoprenoid biosynthesis. Proteins placed by automatic annotation (unreviewed entries).

Sub-pathway: dimethylallyl diphosphate from (2E)-4-hydroxy-3-methylbutenyl diphosphate
Step 1 of 1: 4-hydroxy-3-methylbut-2-enyl diphosphate reductase (EC 1.17.7.4). Genes: ispH (EDC62_0666, A0A3N4UVX7)
  dimethylallyl diphosphate + 2 oxidized [2Fe-2S]-[ferredoxin] + H2O = (2E)-4-hydroxy-3-methylbut-2-enyl diphosphate + 2 reduced [2Fe-2S]-[ferredoxin] + 2 H(+) [RHEA:24825]
  isopentenyl diphosphate + 2 oxidized [2Fe-2S]-[ferredoxin] + H2O = (2E)-4-hydroxy-3-methylbut-2-enyl diphosphate + 2 reduced [2Fe-2S]-[ferredoxin] + 2 H(+) [RHEA:24488]
